A KEGG organism pathway
Organism: Thiorhodovibrio frisius (Prokaryotes > Bacteria > other Gammaproteobacteria > Thiorhodovibrio)
Projected from a reference pathway through KEGG orthologs, so not all of it need apply to this organism.
Only part of this genome's gene assignments is listed here.

## Reactions
  Glycerol => sn-Glycerol 3-phosphate. ATP + Glycerol <=> ADP + sn-Glycerol 3-phosphate (R00847, EC 2.7.1.30). Catalysed by glycerol kinase: glpK (Thiofri_02605).
  Acyl phosphate + sn-Glycerol 3-phosphate => 1-Acyl-sn-glycerol 3-phosphate. Acyl phosphate + sn-Glycerol 3-phosphate <=> 1-Acyl-sn-glycerol 3-phosphate + Orthophosphate (R12241, EC 2.3.1.275). Catalysed by acyl phosphate:glycerol-3-phosphate acyltransferase: plsY (Thiofri_02399).
  1,2-Diacyl-sn-glycerol => Phosphatidate. ATP + 1,2-Diacyl-sn-glycerol <=> ADP + Phosphatidate (R02240, EC 2.7.1.107). Catalysed by diacylglycerol kinase (ATP): dgkA (Thiofri_02061).
  1,2-Diacyl-sn-glycerol => 1,2-Diacyl-3-alpha-D-glucosyl-sn-glycerol. UDP-glucose + 1,2-Diacyl-sn-glycerol <=> UDP + 1,2-Diacyl-3-alpha-D-glucosyl-sn-glycerol (R10850, EC 2.4.1.337). Catalysed by 1,2-diacylglycerol 3-alpha-glucosyltransferase: mgtA_1 (Thiofri_00856), epsD (Thiofri_03220).
  Acyl-[acyl-carrier protein] => Acyl phosphate. Acyl-[acyl-carrier protein] + Orthophosphate <=> Acyl phosphate + Acyl-carrier protein (R12240, EC 2.3.1.274). Catalysed by phosphate acyltransferase: plsX (Thiofri_00824).

This pathway is Glycerolipid metabolism - Thiorhodovibrio frisius.
KEGG pathway tfri00561
Class: Metabolism > Lipid metabolism
